Organism: Mus musculus
Source: Rat Genome Database disease ontology annotations
Evidence codes: ISO sequence orthology

Genes annotated directly (1):
- Pigf (phosphatidylinositol glycan anchor biosynthesis, class F): ISO from ClinVar; ISO from OMIM

Disease: ONYCHODYSTROPHY, OSTEODYSTROPHY, IMPAIRED INTELLECTUAL DEVELOPMENT, AND SEIZURES SYNDROME
This disease is an autosomal recessive syndromic developmental disorder characterized by global developmental delay with impaired intellectual development, dysmorphic facial features, and hypoplastic terminal phalanges and nails. Patients have seizures or tonic posturing. The disorder is associated with a defect in GPI anchoring of membrane-bound proteins.
Identifier: DOID:9001770
Synonyms: GLYCOSYLPHOSPHATIDYLINOSITOL BIOSYNTHESIS DEFECT 24; GPIBD24; OORS; OORS syndrome; PIGF-RELATED CONDITION
Parent terms: is a intellectual disability; is a epilepsy; is a Malformed Nails; is a Metabolic Bone Diseases; is a Glycosylphosphatidylinositol Deficiency
